RNA biosynthesis > RNA polymerase II-dependent transcription > transcription co-activation > SAGA complex > HAT histone acetyltransferase module
Zostera marina, MapMan bin assignment (PLAZA 5.0)

Identifier: 15.3.4.3.1
Parent bin: RNA biosynthesis > RNA polymerase II-dependent transcription > transcription co-activation > SAGA complex
Child terms with annotated genes: RNA biosynthesis > RNA polymerase II-dependent transcription > transcription co-activation > SAGA complex > HAT histone acetyltransferase module > component GCN5/ADA4 (1); RNA biosynthesis > RNA polymerase II-dependent transcription > transcription co-activation > SAGA complex > HAT histone acetyltransferase module > component ADA2 (1); RNA biosynthesis > RNA polymerase II-dependent transcription > transcription co-activation > SAGA complex > HAT histone acetyltransferase module > component ADA3 (2); RNA biosynthesis > RNA polymerase II-dependent transcription > transcription co-activation > SAGA complex > HAT histone acetyltransferase module > component SGF29 (1)

RNA biosynthesis > RNA polymerase II-dependent transcription > transcription co-activation > SAGA complex > HAT histone acetyltransferase module > component GCN5/ADA4 (1):
- Zosma03g04600

RNA biosynthesis > RNA polymerase II-dependent transcription > transcription co-activation > SAGA complex > HAT histone acetyltransferase module > component ADA2 (1):
Zosma06g22040

RNA biosynthesis > RNA polymerase II-dependent transcription > transcription co-activation > SAGA complex > HAT histone acetyltransferase module > component ADA3 (2):
- Zosma05g06840
- Zosma04g17310

RNA biosynthesis > RNA polymerase II-dependent transcription > transcription co-activation > SAGA complex > HAT histone acetyltransferase module > component SGF29 (1):
Zosma04g00960
